One subsystem of AGORA2 Odoribacter splanchnicus ERR1203973, a genome-scale metabolic model of Odoribacter splanchnicus ERR1203973, version 2.01: 11 reactions and 17 genes.
Reactions are grouped by the subsystem they have in other AGORA2 strains.

reaction | equation | compartment | EC | gene rule | PMID
Hexosaminidase | N,N-diacetylchitobiose + H2O <-> 2 N-acetyl-D-glucosamine | cytoplasm | 3.2.1.52 | ERR1203973.contigs.RAST.CDS.2714 or ERR1203973.contigs.RAST.CDS.2118 or ERR1203973.contigs.RAST.CDS.2715 | -
UDP-N-Acetylglucosamine Diphosphorylase | N-Acetyl-D-glucosamine 1-phosphate + H+ + UTP -> Diphosphate + UDP-N-acetyl-alpha-D-glucosamine(2-) | cytoplasm | 2.7.7.23 | - | -
UDP-N-acetylglucosamine 2-epimerase | UDP-N-acetyl-alpha-D-glucosamine(2-) <-> UDP-N-acetyl-D-mannosamine | cytoplasm | 5.1.3.14 | ERR1203973.contigs.RAST.CDS.83 or ERR1203973.contigs.RAST.CDS.1365 or ERR1203973.contigs.RAST.CDS.2766 | -
UDP-N-acetyl-D-glucosamine 2-epimerase (Hydrolysis) | H2O + UDP-N-acetyl-alpha-D-glucosamine(2-) <-> N-acetyl-D-mannosamine + H+ + UDP | cytoplasm | 3.2.1.183, 5.1.3.14, 5.1.3.7 | ERR1203973.contigs.RAST.CDS.1365 or ERR1203973.contigs.RAST.CDS.83 or ERR1203973.contigs.RAST.CDS.2766 | -
N-acetylneuraminate synthase | N-acetyl-D-mannosamine + H2O + Phosphoenolpyruvate -> N-acetylneuraminate + phosphate | cytoplasm | 2.5.1.56, 4.1.3.19 | ERR1203973.contigs.RAST.CDS.925 | -
CMP Sialic Acid Synthase | N-acetylneuraminate + CTP -> CMP-N-acetyl-beta-neuraminate(2-) + Diphosphate | cytoplasm | 2.7.7.43 | ERR1203973.contigs.RAST.CDS.924 | -
UDP-N-Acetylglucosamine 4-Epimerase | UDP-N-acetyl-alpha-D-glucosamine(2-) <-> UDP-N-acetyl-D-galactosamine(2-) | cytoplasm | 5.1.3.7 | ERR1203973.contigs.RAST.CDS.1867 or ERR1203973.contigs.RAST.CDS.483 or ERR1203973.contigs.RAST.CDS.2492 or ERR1203973.contigs.RAST.CDS.673 | -
UDP-N-acetylglucosamine acyltransferase | (R)-3-Hydroxytetradecanoyl-[acyl-carrier protein] + UDP-N-acetyl-alpha-D-glucosamine(2-) <-> acyl carrier protein + UDP-3-O-(3-hydroxytetradecanoyl)-N-acetylglucosamine | cytoplasm | 2.3.1.129 | ERR1203973.contigs.RAST.CDS.976 or ERR1203973.contigs.RAST.CDS.2015 | -
UDP-N-acetylglucosamine 1-carboxyvinyltransferase (EC 2.5.1.7) | Phosphoenolpyruvate + UDP-N-acetyl-alpha-D-glucosamine(2-) <-> phosphate + UDP-N-acetyl-3-O-(1-carboxyvinyl)-D-glucosamine | cytoplasm | 2.5.1.7 | ERR1203973.contigs.RAST.CDS.3779 | -
Glucosamine-6-Phosphate Deaminase | D-Glucosamine 6-phosphate + H2O -> D-Fructose 6-phosphate + Ammonium | cytoplasm | 3.5.99.6 | ERR1203973.contigs.RAST.CDS.2513 | -
Glutamine-Fructose-6-Phosphate Transaminase | D-Fructose 6-phosphate + L-glutamine -> D-Glucosamine 6-phosphate + L-glutamate | cytoplasm | 2.6.1.16 | ERR1203973.contigs.RAST.CDS.1691 | -

Subsystem: Aminosugar metabolism